Pathway: cGMP-PKG signaling pathway - Phyllostomus hastatus (greater spear-nosed bat)
KEGG pathway phas04022
Organism: Phyllostomus hastatus (greater spear-nosed bat) (Eukaryotes > Animals > Mammals > Chiroptera)
Derived from the reference map by orthology, which does not show that the pathway is active here.
Class: Environmental Information Processing > Signal transduction

Cyclic GMP (cGMP) is the intracellular second messenger that mediates the action of nitric oxide (NO) and natriuretic peptides (NPs), regulating a broad array of physiologic processes. The elevated intracellular cGMP level exerts its physiological action through two forms of cGMP-dependent protein kinase (PKG), cGMP-regulated phosphodiesterases (PDE2, PDE3) and cGMP-gated cation channels, among which PKGs might be the primary mediator. PKG1 isoform-specific activation of established substrates leads to reduction of cytosolic calcium concentration and/or decrease in the sensitivity of myofilaments to Ca2+ (Ca2+-desensitization), resulting in smooth muscle relaxation. In cardiac myocyte, PKG directly phosphorylates a member of the transient potential receptor canonical channel family, TRPC6, suppressing this nonselective ion channel's Ca2+ conductance, G-alpha-q agonist-induced NFAT activation, and myocyte hypertrophic responses. PKG also opens mitochondrial ATP-sensitive K+ (mitoKATP) channels and subsequent release of ROS triggers cardioprotection.

[Interactions and regulation (reference wiring, genes placed by orthology)]
  AGTR1 group (AGTR1, EDNRA, EDNRB, ADRA1A, ADRA1B, ADRA1D, ADRA2A, ADRA2B, ADRA2C) activates GNA11/123819693 [GNAQ] and GNA12/GNA13.
  AGTR1 group indirectly activates TRPC6.
  GNA11/123819693 [GNAQ] activates PLCB3 group (PLCB3, PLCB1, PLCB4, PLCB2).
  PLCB3 group activates D-myo-Inositol 1,4,5-trisphosphate.
  D-myo-Inositol 1,4,5-trisphosphate activates ITPR1/ITPR2/ITPR3.
  GNA12/GNA13 indirectly activates RHOA/123824520 [RHOA].
  RHOA/123824520 [RHOA] activates ROCK1/ROCK2.
  ROCK1/ROCK2 inhibits PPP1CC group (PPP1CC, PPP1CA, PPP1CB, PPP1R12A) by phosphorylation.
  PPP1CC group inhibits MYL9 by phosphorylation.
  PPP3CC group (PPP3CC, PPP3CB, PPP3CA, PPP3R1, PPP3R2) activates NFATC1 group (NFATC1, NFATC2, NFATC3, NFATC4) by dephosphorylation.
  NFATC1 group binds MEF2A group (MEF2A, MEF2C, MEF2D, 123828216 [MEF2B]) and the complex of GATA4 + SRF.
  NFATC1 group induces expression of MYH6/123820490 [MYH6_7] and TRPC6.
  Calcium cation activates CALM2 group (CALM2, CALM1, CALML4, CALM3, CALML3, CALML6, 123821009 [CALM], 123831240 [CALM]).
  CALM2 group activates MYLK group (MYLK, MYLK4, MYLK3, MYLK2).
  MYLK group activates MYL9 by phosphorylation.
  NPPA activates NPR1.
  NPR1 activates 3',5'-Cyclic GMP.
  3',5'-Cyclic GMP activates PRKG1/PRKG2, CNGA1/CNGB1 and PDE2A.
  3',5'-Cyclic GMP inhibits PDE3A/PDE3B.
  PRKG1/PRKG2 activates SLC8A1/SLC8A2/SLC8A3, ATP1A1 group (ATP1A1, ATP1A2, ATP1A3, ATP1B1, ATP1B4, ATP1B3, ATP1B2, 123820599 [ATP1A]) and ATP2B4 group (ATP2B4, ATP2B1, ATP2B2, ATP2B3).
  PRKG1/PRKG2 indirectly activates PRKCE.
  PRKG1/PRKG2 activates KCNMA1 group (KCNMA1, KCNU1, KCNMB1, KCNMB2, KCNMB3, KCNMB4), RGS2, 123806256 [TFII-I], IRAG1, PLN, CREB1 group (CREB1, ATF2, ATF4, CREB3L4, CREB3, CREB3L3, CREB3L2, CREB3L1, CREB5, ATF6B), BAD, VASP, RAF1 and PPP1CC group by phosphorylation.
  PRKG1/PRKG2 inhibits TRPC6, CACNA1C group (CACNA1C, CACNA1D, CACNA1F, CACNA1S) and PLCB3 group by phosphorylation.
  RGS2 indirectly inhibits GNA11/123819693 [GNAQ].
  KCNMA1 group inhibits CACNA1C group.
  IRAG1 inhibits ITPR1/ITPR2/ITPR3.
  PLN binds ATP2A2/ATP2A3/ATP2A1.
  PRKCE activates KCNJ8.
  RAF1 activates MAP2K1/MAP2K2 by phosphorylation.
  MAP2K1/MAP2K2 activates MAPK1/MAPK3 by phosphorylation.
  NPPC activates NPR2.
  NPR2 activates 3',5'-Cyclic GMP.
  ADCY1 group (ADCY1, ADCY2, ADCY3, ADCY4, ADCY5, ADCY6, ADCY7, ADCY8, ADCY9) activates 3',5'-Cyclic AMP.
  Hydrogen peroxide indirectly activates PRKCE.
  PRKCE inhibits VDAC1 group (VDAC1, VDAC2, VDAC3, SLC25A5, SLC25A31, SLC25A4, SLC25A6, PPIF, 123811817 [SLC25A4S]).
  INS activates INSR.
  INSR activates IRS1/IRS2/IRS4.
  IRS1/IRS2/IRS4 activates PIK3CG/PIK3R6/PIK3R5.
  PIK3CG/PIK3R6/PIK3R5 activates AKT1/AKT2/AKT3.
  AKT1/AKT2/AKT3 activates NOS3 by phosphorylation.
  NOS3 activates Nitric oxide.
  Nitric oxide activates GUCY1A1/GUCY1A2/GUCY1B1.
  GUCY1A1/GUCY1A2/GUCY1B1 activates 3',5'-Cyclic GMP.
  123827047 [KNG]/123827144 [KNG] activates BDKRB2.
  BDKRB2 activates GNAI3/GNAI1/GNAI2.
  GNAI3/GNAI1/GNAI2 activates PIK3CG/PIK3R6/PIK3R5.
  Adenosine activates ADORA1/ADORA3.
  ADORA1/ADORA3 activates GNAI3/GNAI1/GNAI2.
  OPRD1 activates GNAI3/GNAI1/GNAI2.
  ADRB1/ADRB2/ADRB3 activates GNAI3/GNAI1/GNAI2.
  GNAI3/GNAI1/GNAI2 activates NOS3.

[Genes]
  AGTR1 (123827516): type-1 angiotensin II receptor [K04166]
  EDNRA (123814055): endothelin-1 receptor [K04197]
  EDNRB (123818874): endothelin receptor type B [K04198]
  ADRA1A (123828205): alpha-1A adrenergic receptor isoform X1 [K04135]
  ADRA1B (123811605): alpha-1B adrenergic receptor [K04136]
  ADRA1D (123814975): alpha-1D adrenergic receptor [K04137]
  ADRA2A (123828835): alpha-2A adrenergic receptor [K04138]
  ADRA2B (123811640): alpha-2B adrenergic receptor [K04139]
  ADRA2C (123815656): alpha-2C adrenergic receptor [K04140]
  123819693: guanine nucleotide-binding protein G(q) subunit alpha [K04634]
  GNA11 (123813822): guanine nucleotide-binding protein subunit alpha-11 [K04635]
  GNA12 (123809602): guanine nucleotide-binding protein subunit alpha-12 [K04346]
  GNA13 (123816761): guanine nucleotide-binding protein subunit alpha-13 [K04639]
  TRPC6 (123805457): short transient receptor potential channel 6 isoform X1 [K04969]
  PPP3CC (123828197): serine/threonine-protein phosphatase 2B catalytic subunit gamma isoform isoform X1 [K04348; EC 3.1.3.16]
  PPP3CB (123820880): serine/threonine-protein phosphatase 2B catalytic subunit beta isoform isoform X1 [K04348; EC 3.1.3.16]
  PPP3CA (123806766): serine/threonine-protein phosphatase 2B catalytic subunit alpha isoform isoform X1 [K04348; EC 3.1.3.16]
  PPP3R1 (123811378): calcineurin subunit B type 1 [K06268]
  PPP3R2 (123820198): calcineurin subunit B type 2 [K06268]
  MEF2A (123809599): myocyte-specific enhancer factor 2A isoform X1 [K09260]
  123828216: myocyte-specific enhancer factor 2B-like isoform X1 [K09261]
  MEF2C (123824549): myocyte-specific enhancer factor 2C isoform X1 [K04454]
  MEF2D (123804312): myocyte-specific enhancer factor 2D isoform X1 [K09262]
  NFATC1 (123826011): nuclear factor of activated T-cells, cytoplasmic 1 isoform X1 [K04446]
  NFATC2 (123815210): nuclear factor of activated T-cells, cytoplasmic 2 isoform X1 [K17332]
  NFATC3 (123805975): nuclear factor of activated T-cells, cytoplasmic 3 isoform X1 [K17333]
  NFATC4 (123820485): nuclear factor of activated T-cells, cytoplasmic 4 [K17334]
  SRF (123821969): serum response factor [K04378]
  GATA4 (123813791): transcription factor GATA-4 isoform X1 [K09183]
  MYH6 (123820474): myosin-6 [K17751]
  123820490: LOW QUALITY PROTEIN: myosin-7-like [K17751]
  NPPA (123832118): natriuretic peptides A [K12334]
  NPR1 (123804672): atrial natriuretic peptide receptor 1 [K12323; EC 4.6.1.2]
  NPPC (123823246): C-type natriuretic peptide [K12336]
  NPR2 (123820025): atrial natriuretic peptide receptor 2 isoform X1 [K12324; EC 4.6.1.2]
  PRKG1 (123828671): cGMP-dependent protein kinase 1 isoform X1 [K07376; EC 2.7.11.12]
  PRKG2 (123831363): cGMP-dependent protein kinase 2 isoform X1 [K19477; EC 2.7.11.12]
  CACNA1C (123813423): voltage-dependent L-type calcium channel subunit alpha-1C [K04850]
  CACNA1D (123814577): voltage-dependent L-type calcium channel subunit alpha-1D isoform X1 [K04851]
  CACNA1F (123832713): voltage-dependent L-type calcium channel subunit alpha-1F [K04853]
  CACNA1S (123832334): voltage-dependent L-type calcium channel subunit alpha-1S isoform X1 [K04857]
  KCNMA1 (123820868): calcium-activated potassium channel subunit alpha-1 isoform X1 [K04936]
  KCNU1 (123807763): potassium channel subfamily U member 1 [K05274]
  KCNMB1 (123810903): calcium-activated potassium channel subunit beta-1 [K04937]
  KCNMB2 (123827163): calcium-activated potassium channel subunit beta-2 [K04938]
  KCNMB3 (123826751): calcium-activated potassium channel subunit beta-3 [K04939]
  KCNMB4 (123812793): calcium-activated potassium channel subunit beta-4 [K04941]
  SLC8A1 (123811770): sodium/calcium exchanger 1 isoform X1 [K05849]
  SLC8A2 (123823061): sodium/calcium exchanger 2 [K05849]
  SLC8A3 (123808746): sodium/calcium exchanger 3 isoform X1 [K05849]
  ATP1A1 (123804299): sodium/potassium-transporting ATPase subunit alpha-1 isoform X1 [K01539; EC 7.2.2.13]
  ATP1A2 (123820560): sodium/potassium-transporting ATPase subunit alpha-2 [K01539; EC 7.2.2.13]
  123820599: sodium/potassium-transporting ATPase subunit alpha [K01539; EC 7.2.2.13]
  ATP1A3 (123818256): sodium/potassium-transporting ATPase subunit alpha-3 [K01539; EC 7.2.2.13]
  ATP1B1 (123818387): sodium/potassium-transporting ATPase subunit beta-1 [K01540]
  ATP1B4 (123827776): protein ATP1B4 isoform X1 [K01540]
  ATP1B3 (123814582): sodium/potassium-transporting ATPase subunit beta-3 [K01540]
  ATP1B2 (123809424): sodium/potassium-transporting ATPase subunit beta-2 isoform X1 [K01540]
  ATP2B4 (123820550): plasma membrane calcium-transporting ATPase 4 isoform X1 [K05850; EC 7.2.2.10]
  ATP2B1 (123813552): plasma membrane calcium-transporting ATPase 1 isoform X1 [K05850; EC 7.2.2.10]
  ATP2B2 (123814381): plasma membrane calcium-transporting ATPase 2 isoform X1 [K05850; EC 7.2.2.10]
  ATP2B3 (123823122): plasma membrane calcium-transporting ATPase 3 isoform X1 [K05850; EC 7.2.2.10]
  RGS2 (123832970): regulator of G-protein signaling 2 [K18154]
  123806256: general transcription factor II-I isoform X1 [K03121]
  PLCB3 (123829335): 1-phosphatidylinositol 4,5-bisphosphate phosphodiesterase beta-3 [K05858; EC 3.1.4.11]
  PLCB1 (123814755): 1-phosphatidylinositol 4,5-bisphosphate phosphodiesterase beta-1 isoform X1 [K05858; EC 3.1.4.11]
  PLCB4 (123814917): 1-phosphatidylinositol 4,5-bisphosphate phosphodiesterase beta-4 isoform X1 [K05858; EC 3.1.4.11]
  PLCB2 (123808665): 1-phosphatidylinositol 4,5-bisphosphate phosphodiesterase beta-2 isoform X1 [K05858; EC 3.1.4.11]
  ITPR1 (123830469): inositol 1,4,5-trisphosphate receptor type 1 isoform X1 [K04958]
  ITPR2 (123812354): inositol 1,4,5-trisphosphate receptor type 2 [K04959]
  ITPR3 (123815944): inositol 1,4,5-trisphosphate receptor type 3 isoform X1 [K04960]
  IRAG1 (123810120): inositol 1,4,5-triphosphate receptor associated 1 isoform X1 [K12337]
  PLN (123821438): cardiac phospholamban [K05852]
  ATP2A2 (123822544): sarcoplasmic/endoplasmic reticulum calcium ATPase 2 isoform X1 [K05853; EC 7.2.2.10]
  ATP2A3 (123809456): sarcoplasmic/endoplasmic reticulum calcium ATPase 3 isoform X1 [K05853; EC 7.2.2.10]
  ATP2A1 (123825463): sarcoplasmic/endoplasmic reticulum calcium ATPase 1 isoform X1 [K05853; EC 7.2.2.10]
  RHOA (123830380): transforming protein RhoA [K04513]
  123824520: transforming protein RhoA-like isoform X1 [K04513]
  ROCK1 (123826024): rho-associated protein kinase 1 isoform X1 [K04514; EC 2.7.11.39]
  ROCK2 (123822396): rho-associated protein kinase 2 isoform X1 [K17388; EC 2.7.11.39]
  PPP1R12A (123822821): protein phosphatase 1 regulatory subunit 12A isoform X1 [K06270]
  PPP1CC (123821109): serine/threonine-protein phosphatase PP1-gamma catalytic subunit [K06269; EC 3.1.3.16]
  PPP1CA (123829523): serine/threonine-protein phosphatase PP1-alpha catalytic subunit [K06269; EC 3.1.3.16]
  PPP1CB (123822478): serine/threonine-protein phosphatase PP1-beta catalytic subunit [K06269; EC 3.1.3.16]
  CALM2 (123811737): calmodulin-2 [K02183]
  123821009: calmodulin-1-like [K02183]
  CALM1 (123808002): calmodulin-1 [K02183]
  CALML4 (123808036): calmodulin-like protein 4 isoform X1 [K02183]
  CALM3 (123823025): calmodulin-3 [K02183]
  CALML3 (123831226): calmodulin-like protein 3 [K02183]
  123831240: calmodulin-like [K02183]
  CALML6 (123831845): calmodulin-like protein 6 isoform X1 [K02183]
  MYLK (123826812): myosin light chain kinase, smooth muscle isoform X1 [K00907; EC 2.7.11.18]
  MYLK4 (123820715): myosin light chain kinase family member 4 isoform X1 [K00907; EC 2.7.11.18]
  MYLK3 (123806040): myosin light chain kinase 3 isoform X1 [K00907; EC 2.7.11.18]
  MYLK2 (123815386): myosin light chain kinase 2, skeletal/cardiac muscle [K00907; EC 2.7.11.18]
  MYL9 (123815319): myosin regulatory light polypeptide 9 [K12755]
  CNGA1 (123815957): cGMP-gated cation channel alpha-1 [K04948]
  CNGB1 (123805709): cyclic nucleotide-gated cation channel beta-1 isoform X1 [K04952]
  ADCY1 (123811468): adenylate cyclase type 1 isoform X1 [K08041; EC 4.6.1.1]
  ADCY2 (123824963): adenylate cyclase type 2 [K08042; EC 4.6.1.1]
  ADCY3 (123822448): adenylate cyclase type 3 isoform X1 [K08043; EC 4.6.1.1]
  ADCY4 (123820487): adenylate cyclase type 4 isoform X1 [K08044; EC 4.6.1.1]
  ADCY5 (123826843): adenylate cyclase type 5 isoform X1 [K08045; EC 4.6.1.1]
  ADCY6 (123812947): adenylate cyclase type 6 [K08046; EC 4.6.1.1]
  ADCY7 (123805699): adenylate cyclase type 7 isoform X1 [K08047; EC 4.6.1.1]
  ADCY8 (123833093): adenylate cyclase type 8 [K08048; EC 4.6.1.1]
  ADCY9 (123807136): adenylate cyclase type 9 [K08049; EC 4.6.1.1]
  PDE2A (123805421): cGMP-dependent 3',5'-cyclic phosphodiesterase isoform X1 [K18283; EC 3.1.4.17]
  PDE3A (123812393): cGMP-inhibited 3',5'-cyclic phosphodiesterase A isoform X1 [K19021; EC 3.1.4.17]
  PDE3B (123810006): cGMP-inhibited 3',5'-cyclic phosphodiesterase B [K13296; EC 3.1.4.17]
  PDE5A (123813862): cGMP-specific 3',5'-cyclic phosphodiesterase isoform X1 [K13762; EC 3.1.4.35]
  GUCY1A1 (123813982): guanylate cyclase soluble subunit alpha-1 [K12318; EC 4.6.1.2]
  GUCY1A2 (123818054): guanylate cyclase soluble subunit alpha-2 [K12318; EC 4.6.1.2]
  GUCY1B1 (123814152): guanylate cyclase soluble subunit beta-1 isoform X1 [K12319; EC 4.6.1.2]
  123827047: kininogen [K03898]
  123827144: kininogen [K03898]
  BDKRB2 (123808839): B2 bradykinin receptor [K03916]
  OPRD1 (123831975): delta-type opioid receptor isoform X1 [K04213]
  ADORA1 (123832995): adenosine receptor A1 [K04265]
  ADORA3 (123804446): adenosine receptor A3 isoform X1 [K04268]
  GNAI3 (123804401): guanine nucleotide-binding protein G(i) subunit alpha-3 [K04630]
  GNAI1 (123811789): guanine nucleotide-binding protein G(i) subunit alpha-1 [K04630]
  GNAI2 (123830671): guanine nucleotide-binding protein G(i) subunit alpha-2 [K04630]
  INS (123807354): insulin isoform X1 [K04526]
  INSR (123811181): insulin receptor isoform X1 [K04527; EC 2.7.10.1]
  IRS1 (123828676): insulin receptor substrate 1 [K16172]
  IRS2 (123807405): insulin receptor substrate 2 isoform X1 [K07187]
  IRS4 (123805137): insulin receptor substrate 4 [K17446]
  PIK3CG (123811696): phosphatidylinositol 4,5-bisphosphate 3-kinase catalytic subunit gamma isoform isoform X1 [K21289; EC 2.7.1.153]
  PIK3R6 (123809306): phosphoinositide 3-kinase regulatory subunit 6 isoform X1 [K21290]
  PIK3R5 (123809423): phosphoinositide 3-kinase regulatory subunit 5 isoform X1 [K21290]
  AKT1 (123808608): RAC-alpha serine/threonine-protein kinase [K04456; EC 2.7.11.1]
  AKT2 (123823743): RAC-beta serine/threonine-protein kinase [K04456; EC 2.7.11.1]
  AKT3 (123832297): RAC-gamma serine/threonine-protein kinase [K04456; EC 2.7.11.1]
  NOS3 (123817951): nitric oxide synthase, endothelial [K13242; EC 1.14.13.39]
  ADRB1 (123829013): beta-1 adrenergic receptor [K04141]
  ADRB2 (123807056): beta-2 adrenergic receptor isoform X1 [K04142]
  ADRB3 (123807535): beta-3 adrenergic receptor isoform X1 [K04143]
  PRKCE (123811487): protein kinase C epsilon type [K18050; EC 2.7.11.13]
  KCNJ8 (123812631): ATP-sensitive inward rectifier potassium channel 8 [K05001]
  VDAC1 (123806839): voltage-dependent anion-selective channel protein 1 [K05862]
  VDAC2 (123820947): voltage-dependent anion-selective channel protein 2 [K15040]
  VDAC3 (123807653): voltage-dependent anion-selective channel protein 3 isoform X1 [K15041]
  123811817: ADP/ATP translocase 3-like [K05863]
  SLC25A5 (123805109): ADP/ATP translocase 2 [K05863]
  SLC25A31 (123814072): ADP/ATP translocase 4 [K05863]
  SLC25A4 (123807679): ADP/ATP translocase 1 [K05863]
  SLC25A6 (123830028): ADP/ATP translocase 3 [K05863]
  PPIF (123821079): peptidyl-prolyl cis-trans isomerase F, mitochondrial [K09565; EC 5.2.1.8]
  CREB1 (123828120): cyclic AMP-responsive element-binding protein 1 isoform X1 [K05870]
  ATF2 (123808666): cyclic AMP-dependent transcription factor ATF-2 isoform X1 [K04450]
  ATF4 (123816126): cyclic AMP-dependent transcription factor ATF-4 [K04374]
  CREB3L4 (123804840): cyclic AMP-responsive element-binding protein 3-like protein 4 [K09048]
  CREB3 (123819667): cyclic AMP-responsive element-binding protein 3 isoform X1 [K09048]
  CREB3L3 (123813639): cyclic AMP-responsive element-binding protein 3-like protein 3 isoform X1 [K09048]
  CREB3L2 (123829665): cyclic AMP-responsive element-binding protein 3-like protein 2 isoform X1 [K09048]
  CREB3L1 (123810038): cyclic AMP-responsive element-binding protein 3-like protein 1 isoform X1 [K09048]
  CREB5 (123811809): cyclic AMP-responsive element-binding protein 5 isoform X1 [K09047]
  ATF6B (123810486): cyclic AMP-dependent transcription factor ATF-6 beta isoform X1 [K09049]
  BAD (123829336): bcl2-associated agonist of cell death [K02158]
  VASP (123822970): vasodilator-stimulated phosphoprotein isoform X1 [K06274]
  RAF1 (123814364): RAF proto-oncogene serine/threonine-protein kinase isoform X1 [K04366; EC 2.7.11.1]
  MAP2K1 (123808110): dual specificity mitogen-activated protein kinase kinase 1 isoform X1 [K04368; EC 2.7.12.2]
  MAP2K2 (123813640): dual specificity mitogen-activated protein kinase kinase 2 [K04369; EC 2.7.12.2]
  MAPK1 (123806569): mitogen-activated protein kinase 1 [K04371; EC 2.7.11.24]
  MAPK3 (123825523): mitogen-activated protein kinase 3 [K04371; EC 2.7.11.24]

[Compounds on the reference map, across all species]
AMP; Hydrogen peroxide; Calcium cation; GMP; Adenosine; Potassium cation; Nitric oxide; 3',5'-Cyclic AMP; 3',5'-Cyclic GMP; D-myo-Inositol 1,4,5-trisphosphate

[Related pathways]
  MAPK signaling pathway; Calcium signaling pathway; PI3K-Akt signaling pathway; Apoptosis; Vascular smooth muscle contraction; Phototransduction
